RAB5A
Organism: Homo sapiens
Evidence: text mining, prediction, high-throughput screens or automatic expansion of pathway diagrams; not curated as such by hand
Identifier: P20339
Protein name: Ras-related protein Rab-5A

Text-mined or predicted regulation:
1. LRRK2 (Leucine-rich repeat serine/threonine-protein kinase 2) acts on RAB5A [Sparser; PMID 32104603]
2. Transcription factors without a cited paper, each regulates transcription of RAB5A: FOXA1, GATA3, STAT1, TFAP2C [PAZAR, DoRothEA confidence D]; SATB1, ZNF592 [ReMap, DoRothEA confidence D]
3. Phosphorylation at Thr7 by LRRK2 [Sparser; PMID 32104603]